Amino acid metabolism > biosynthesis > pyruvate family > pyruvate-derived amino acids > valine/leucine/isoleucine aminotransferase
Galdieria sulphuraria, MapMan bin assignment (Mercator4 X4, Ensembl Plants 39)

Identifier: 4.1.3.2.4
Parent bin: Amino acid metabolism > biosynthesis > pyruvate family > pyruvate-derived amino acids

Genes assigned to this bin (2):
- Gasu_03710 (branched-chain amino acid aminotransferase)
- Gasu_09410 (branched-chain amino acid aminotransferase)
